Pathway: Propanoate metabolism - Carex rostrata (bottle sedge)
KEGG pathway crot00640
Organism: Carex rostrata (bottle sedge) (Eukaryotes > Plants > Monocots > Sedge family)
The steps and any description are KEGG's general ones. This genome's genes are matched to them by orthology.
Only part of this genome's gene assignments is listed here.
Class: Metabolism > Carbohydrate metabolism

[Reactions]
  3-Hydroxypropionyl-CoA => 3-Hydroxypropanoate. 3-Hydroxypropanoate + CoA <=> 3-Hydroxypropionyl-CoA + H2O (R03158, EC 3.1.2.4). Catalysed by 3-hydroxyisobutyryl-CoA hydrolase: 144551599.
  3-Oxopropanoate => Acetyl-CoA. 3-Oxopropanoate + CoA + NAD+ <=> Acetyl-CoA + CO2 + NADH + H+ (R00705, EC 1.2.1.18, 1.2.1.27). Catalysed by malonate-semialdehyde dehydrogenase (acetylating) / methylmalonate-semialdehyde dehydrogenase: ALDH6B2 (144574764).
  3-Oxopropanoate => Acetyl-CoA. 3-Oxopropanoate + CoA + NADP+ <=> Acetyl-CoA + CO2 + NADPH + H+ (R00706, EC 1.2.1.18). Catalysed by malonate-semialdehyde dehydrogenase (acetylating) / methylmalonate-semialdehyde dehydrogenase: ALDH6B2.
  (2S,3R)-3-Hydroxybutane-1,2,3-tricarboxylate <=> Succinate. (2S,3R)-3-Hydroxybutane-1,2,3-tricarboxylate <=> Pyruvate + Succinate (R00409, EC 4.1.3.30). Catalysed by isocitrate/methylisocitrate lyase: ICL (144552960).
  Propanoyl-CoA <=> Propionyladenylate. Propionyladenylate + CoA <=> AMP + Propanoyl-CoA (R00926, EC 6.2.1.1). Catalysed by acetyl-CoA synthetase: ACS (144550983).
  Propionyladenylate <=> Propanoate. ATP + Propanoate <=> Diphosphate + Propionyladenylate (R01354, EC 6.2.1.1). Catalysed by acetyl-CoA synthetase: ACS.
  Thiamin diphosphate + 2-Oxobutanoate => 2-(alpha-Hydroxypropyl)thiamine diphosphate. 2-Oxobutanoate + Thiamin diphosphate <=> 2-(alpha-Hydroxypropyl)thiamine diphosphate + CO2 (R10996, EC 1.2.4.4). Catalysed by 2-oxoisovalerate dehydrogenase E1 component subunit alpha: 144552547.
  2-(alpha-Hydroxypropyl)thiamine diphosphate + Enzyme N6-(lipoyl)lysine <=> Enzyme N6-(S-propyldihydrolipoyl)lysine + Thiamin diphosphate (R10997, EC 1.2.4.4). Catalysed by 2-oxoisovalerate dehydrogenase E1 component subunit alpha: 144552547.
  Enzyme N6-(dihydrolipoyl)lysine => Enzyme N6-(lipoyl)lysine. Enzyme N6-(dihydrolipoyl)lysine + NAD+ <=> Enzyme N6-(lipoyl)lysine + NADH + H+ (R07618, EC 1.8.1.4). Catalysed by dihydrolipoyl dehydrogenase: 144556987.
  (S)-Methylmalonate semialdehyde => Propanoyl-CoA. (S)-Methylmalonate semialdehyde + CoA + NAD+ <=> Propanoyl-CoA + CO2 + NADH + H+ (R00935, EC 1.2.1.27). Catalysed by malonate-semialdehyde dehydrogenase (acetylating) / methylmalonate-semialdehyde dehydrogenase: ALDH6B2.
  Succinate <=> Succinyl-CoA. GTP + Succinate + CoA <=> GDP + Orthophosphate + Succinyl-CoA (R00432, EC 6.2.1.4). Catalysed by succinyl-CoA synthetase alpha subunit: 144545168; succinyl-CoA synthetase beta subunit: 144567362.
